Pathway: Quorum sensing - Hahella sp. KA22
KEGG pathway hahe02024
Organism: Hahella sp. KA22 (Prokaryotes > Bacteria > other Gammaproteobacteria > Hahella)
Projected from a reference pathway through KEGG orthologs, so not all of it need apply to this organism.
Only part of this genome's gene assignments is listed here.
Class: Cellular Processes > Cellular community - prokaryotes

Genes
* ribA (ENC22_04635): GTP cyclohydrolase II [K01497; EC 3.5.4.25]
* panP (ENC22_04130): putative pyridoxal-dependent aspartate 1-decarboxylase [K01580; EC 4.1.1.15]
* ENC22_11400: 3-deoxy-7-phosphoheptulonate synthase [K01626; EC 2.5.1.54]
* ENC22_26245: 3-deoxy-7-phosphoheptulonate synthase [K01626; EC 2.5.1.54]
* ENC22_08435: long-chain fatty acid--CoA ligase [K01897; EC 6.2.1.3]
* ENC22_18365: long-chain fatty acid--CoA ligase [K01897; EC 6.2.1.3]
* ENC22_19970: AMP-binding acetyl-CoA synthetase [K01897; EC 6.2.1.3]
* ENC22_26585: long-chain fatty acid--CoA ligase [K01897; EC 6.2.1.3]
* livH (ENC22_24515): branched-chain amino acid transport system permease protein [K01997]
* ENC22_00060: ABC transporter substrate-binding protein [K02035]
* secA (ENC22_04605): preprotein translocase subunit SecA [K03070; EC 7.4.2.8]
* secB (ENC22_23695): preprotein translocase subunit SecB [K03071]
* secE (ENC22_26895): preprotein translocase subunit SecE [K03073]
* secG (ENC22_24590): preprotein translocase subunit SecG [K03075]
* secY (ENC22_26730): preprotein translocase subunit SecY [K03076]
* ftsY (ENC22_02405): fused signal recognition particle receptor [K03110]
* yajC (ENC22_19835): preprotein translocase subunit YajC [K03210]
* yidC (ENC22_30820): YidC/Oxa1 family membrane protein insertase [K03217]
* ENC22_15910: metalloendopeptidase [K08642; EC 3.4.24.-]
* ENC22_09585: Crp/Fnr family transcriptional regulator [K10914]
* ribD (ENC22_25630): diaminohydroxyphosphoribosylaminopyrimidine deaminase / 5-amino-6-(5-phosphoribosylamino)uracil reductase [K11752; EC 3.5.4.26, 1.1.1.193]
* oppB (ENC22_02820): oligopeptide transport system permease protein [K15581]
* oppB (ENC22_15625): oligopeptide transport system permease protein [K15581]
* oppB (ENC22_25010): oligopeptide transport system permease protein [K15581]
* ENC22_15630: ABC transporter permease subunit [K15582]
* ENC22_12480: TolC family protein [K18139]
